Phenylpropanoid biosynthesis in Gloeocapsa sp. PCC 7428
Subsystem of Path2Models BMID000000142533, a genome-scale metabolic model of Gloeocapsa sp. PCC 7428. It holds 1 reaction and 1 gene.
The model assigns no subsystems; reactions are grouped by the KEGG pathway of their KEGG reaction, so a group may be only a fragment of its pathway. Arrows are two-way because the pipeline did not curate directions.

- H2O + cis-beta-D-glucosyl-2-hydroxycinnamate <-> cis-2-coumarate + D-glucopyranose in the intracellular. beta-D-Glucosyl-2-coumarinate glucohydrolase (EC 3.2.1.21), encoded by Glo7428_0733.